Receptor: NPBWR1
Organism: Ovis aries

Ligands in cell-cell communication lists:
1. NPB: listed by ConnectomeDB2025; inferred from the human pair; PMID 12118011, 12401809